A KEGG organism pathway
Organism: Microbacterium maritypicum (Prokaryotes > Bacteria > Actinomycetota > Microbacterium)
Genes are placed on KEGG's reference pathway by orthology. The organism may not use every step.

Reaction sequence 1:
(1) L-Glutamate => L-Glutamyl 5-phosphate. ATP + L-Glutamate <=> ADP + L-Glutamyl 5-phosphate (R00239, EC 2.7.2.11). Catalysed by glutamate 5-kinase: proB (NMQ05_07685).
(2) L-Glutamyl 5-phosphate => L-Glutamate 5-semialdehyde. L-Glutamate 5-semialdehyde + Orthophosphate + NADP+ <=> L-Glutamyl 5-phosphate + NADPH + H+ (R03313, EC 1.2.1.41). Catalysed by glutamate-5-semialdehyde dehydrogenase: NMQ05_07690.
(3) L-Glutamate 5-semialdehyde <=> (S)-1-Pyrroline-5-carboxylate. L-Glutamate 5-semialdehyde <=> (S)-1-Pyrroline-5-carboxylate + H2O (R03314). Non-enzymatic.
(4) (S)-1-Pyrroline-5-carboxylate <=> L-Proline. L-Proline + NADP+ <=> (S)-1-Pyrroline-5-carboxylate + NADPH + H+ (R01251, EC 1.5.1.2). Catalysed by pyrroline-5-carboxylate reductase: proC (NMQ05_03610).

Reaction sequence 2:
(1) L-Proline => (S)-1-Pyrroline-5-carboxylate. L-Proline + Quinone <=> (S)-1-Pyrroline-5-carboxylate + Hydroquinone (R01253, EC 1.5.5.2). Catalysed by RHH-type transcriptional regulator, proline utilization regulon repressor / proline dehydrogenase / delta 1-pyrroline-5-carboxylate dehydrogenase: NMQ05_15905, NMQ05_16625.
(2) (S)-1-Pyrroline-5-carboxylate <=> L-Glutamate 5-semialdehyde. L-Glutamate 5-semialdehyde <=> (S)-1-Pyrroline-5-carboxylate + H2O (R03314). Non-enzymatic.
(3) L-Glutamate 5-semialdehyde => L-Glutamate. L-Glutamate 5-semialdehyde + NADP+ + H2O <=> L-Glutamate + NADPH + H+ (R13148, EC 1.2.1.88). Catalysed by RHH-type transcriptional regulator, proline utilization regulon repressor / proline dehydrogenase / delta 1-pyrroline-5-carboxylate dehydrogenase: NMQ05_15905, NMQ05_16625.

Reaction sequence 3:
(1) L-Ornithine <=> L-Glutamate 5-semialdehyde. L-Ornithine + 2-Oxoglutarate <=> L-Glutamate 5-semialdehyde + L-Glutamate (R00667, EC 2.6.1.13). Catalysed by ornithine--oxo-acid transaminase: rocD (NMQ05_15880).
(2) L-Glutamate 5-semialdehyde <=> (S)-1-Pyrroline-5-carboxylate. L-Glutamate 5-semialdehyde <=> (S)-1-Pyrroline-5-carboxylate + H2O (R03314). Non-enzymatic.
(3) (S)-1-Pyrroline-5-carboxylate <=> L-Proline. L-Proline + NAD+ <=> (S)-1-Pyrroline-5-carboxylate + NADH + H+ (R01248, EC 1.5.1.2). Catalysed by pyrroline-5-carboxylate reductase: proC. Alternatively: Reaction R01251 (proC), as in step 4 of reaction sequence 1.
(4) L-Proline => (S)-1-Pyrroline-5-carboxylate. Reaction R01253 (NMQ05_15905, NMQ05_16625), as in step 1 of reaction sequence 2.

Reaction sequence 4 (genes listed for only part of it):
(1) L-Arginine => L-Ornithine. L-Arginine + H2O <=> L-Ornithine + Urea (R00551, EC 3.5.3.1). Catalysed by arginase: NMQ05_09075, NMQ05_11050. Alternatively: L-Arginine + 2 H2O <=> L-Ornithine + CO2 + 2 Ammonia (R13308, EC 3.5.3.27). Catalysed by arginine dihydrolase: NMQ05_15885.
(2) L-Ornithine => Putrescine. Reaction R00670. No gene is listed for this step.

Further reactions:
- N4-Acetylaminobutanal => 4-Acetamidobutanoate. N4-Acetylaminobutanal + NAD+ + H2O <=> 4-Acetamidobutanoate + NADH + H+ (R05050, EC 1.2.1.3). Catalysed by aldehyde dehydrogenase (NAD+): NMQ05_07535.
- gamma-Glutamyl-gamma-aminobutyraldehyde => 4-(L-gamma-Glutamylamino)butanoate. gamma-Glutamyl-gamma-aminobutyraldehyde + NAD+ + H2O <=> 4-(L-gamma-Glutamylamino)butanoate + NADH + H+ (R07417, EC 1.2.1.99). Catalysed by 4-(gamma-glutamylamino)butanal dehydrogenase: NMQ05_18090.
- gamma-Glutamyl-gamma-aminobutyraldehyde => 4-(L-gamma-Glutamylamino)butanoate. gamma-Glutamyl-gamma-aminobutyraldehyde + NADP+ + H2O <=> 4-(L-gamma-Glutamylamino)butanoate + NADPH + H+ (R07418, EC 1.2.1.99). Catalysed by 4-(gamma-glutamylamino)butanal dehydrogenase: NMQ05_18090.
- 4-Guanidinobutanamide => 4-Guanidinobutanoate. 4-Guanidinobutanamide + H2O <=> 4-Guanidinobutanoate + Ammonia (R03180, EC 3.5.1.4). Catalysed by amidase: NMQ05_15240.
- Agmatine => N-Carbamoylputrescine. Agmatine + H2O <=> N-Carbamoylputrescine + Ammonia (R01416, EC 3.5.3.12). Catalysed by agmatine deiminase: NMQ05_15235.
- Putrescine => 4-Aminobutyraldehyde. Putrescine + Oxygen + H2O <=> 4-Aminobutyraldehyde + Ammonia + Hydrogen peroxide (R01151, EC 1.4.3.10). Catalysed by putrescine oxidase: NMQ05_14310.
- 4-Aminobutyraldehyde => 4-Aminobutanoate. 4-Aminobutyraldehyde + NADP+ + H2O <=> 4-Aminobutanoate + NADPH + H+ (R01986, EC 1.2.1.3). Catalysed by aldehyde dehydrogenase (NAD+): NMQ05_07535.
- 4-Aminobutyraldehyde => 4-Aminobutanoate. 4-Aminobutyraldehyde + NAD+ + H2O <=> 4-Aminobutanoate + NADH + H+ (R02549, EC 1.2.1.3). Catalysed by aldehyde dehydrogenase (NAD+): NMQ05_07535.
- Putrescine => N-Acetylputrescine. Acetyl-CoA + Putrescine <=> CoA + N-Acetylputrescine (R01154, EC 2.3.1.57). Catalysed by diamine N-acetyltransferase: NMQ05_05550.
- L-Glutamate 5-semialdehyde => L-Glutamate. L-Glutamate 5-semialdehyde + NAD+ + H2O <=> L-Glutamate + NADH + H+ (R00245, EC 1.2.1.88). Catalysed by RHH-type transcriptional regulator, proline utilization regulon repressor / proline dehydrogenase / delta 1-pyrroline-5-carboxylate dehydrogenase: NMQ05_15905, NMQ05_16625.
- (S)-1-Pyrroline-5-carboxylate => L-Glutamate. (S)-1-Pyrroline-5-carboxylate + NAD+ + 2 H2O <=> L-Glutamate + NADH + H+ (R00707, EC 1.2.1.88). Catalysed by RHH-type transcriptional regulator, proline utilization regulon repressor / proline dehydrogenase / delta 1-pyrroline-5-carboxylate dehydrogenase: NMQ05_15905, NMQ05_16625.
- L-1-Pyrroline-3-hydroxy-5-carboxylate => Hydroxyproline. Hydroxyproline + NAD+ <=> L-1-Pyrroline-3-hydroxy-5-carboxylate + NADH + H+ (R03291, EC 1.5.1.2). Catalysed by pyrroline-5-carboxylate reductase: proC.
- L-1-Pyrroline-3-hydroxy-5-carboxylate => Hydroxyproline. Hydroxyproline + NADP+ <=> L-1-Pyrroline-3-hydroxy-5-carboxylate + NADPH + H+ (R03293, EC 1.5.1.2). Catalysed by pyrroline-5-carboxylate reductase: proC.
- L-4-Hydroxyglutamate semialdehyde => L-erythro-4-Hydroxyglutamate. L-erythro-4-Hydroxyglutamate + NADH + H+ <=> L-4-Hydroxyglutamate semialdehyde + NAD+ + H2O (R05051, EC 1.2.1.88). Catalysed by RHH-type transcriptional regulator, proline utilization regulon repressor / proline dehydrogenase / delta 1-pyrroline-5-carboxylate dehydrogenase: NMQ05_15905, NMQ05_16625.
- L-erythro-4-Hydroxyglutamate => (4R)-4-Hydroxy-2-oxoglutarate. L-erythro-4-Hydroxyglutamate + 2-Oxoglutarate <=> (4R)-4-Hydroxy-2-oxoglutarate + L-Glutamate (R05052, EC 2.6.1.1). Catalysed by aspartate aminotransferase: NMQ05_14395.
- L-1-Pyrroline-3-hydroxy-5-carboxylate => L-erythro-4-Hydroxyglutamate. L-1-Pyrroline-3-hydroxy-5-carboxylate + NAD+ + 2 H2O <=> L-erythro-4-Hydroxyglutamate + NADH + H+ (R04444, EC 1.2.1.88). Catalysed by RHH-type transcriptional regulator, proline utilization regulon repressor / proline dehydrogenase / delta 1-pyrroline-5-carboxylate dehydrogenase: NMQ05_15905, NMQ05_16625.
- L-1-Pyrroline-3-hydroxy-5-carboxylate => L-erythro-4-Hydroxyglutamate. L-1-Pyrroline-3-hydroxy-5-carboxylate + NADP+ + 2 H2O <=> L-erythro-4-Hydroxyglutamate + NADPH + H+ (R04445, EC 1.2.1.88). Catalysed by RHH-type transcriptional regulator, proline utilization regulon repressor / proline dehydrogenase / delta 1-pyrroline-5-carboxylate dehydrogenase: NMQ05_15905, NMQ05_16625.
- Peptide => L-Proline. Peptide + H2O <=> L-Proline + Peptide (R00135, EC 3.4.11.5). Catalysed by proline iminopeptidase: pip (NMQ05_02650).

Other genes on the map:
- speB (NMQ05_16945): agmatinase [K25365; EC 3.5.3.7, 3.5.3.10]

Name of this pathway: Arginine and proline metabolism - Microbacterium maritypicum
KEGG pathway mliq00330
Class: Metabolism > Amino acid metabolism

Modules complete in this genome:
- Proline biosynthesis, glutamate => proline (M00015)
- Proline degradation, proline => glutamate (M00970)
